Cell cycle organisation > DNA replication > elongation > DNA-tracking platform > PCNA sliding clamp loader complex > component RFC4
Pisum sativum, MapMan bin assignment (PLAZA 5.0)

Identifier: 13.2.3.4.2.4
Parent bin: Cell cycle organisation > DNA replication > elongation > DNA-tracking platform > PCNA sliding clamp loader complex

Genes assigned to this bin (1):
- Psat5g085800
